Organism: Cucumis sativus
Source: MapMan bin assignment (MapMan store resource 536)

Genes assigned to this bin (1):
- csav3_6g041610

MapMan bin: Photosynthesis > photophosphorylation > chlororespiration > NADH dehydrogenase-like (NDH) complex > subcomplex A > component NdhO
Identifier: 1.1.8.1.2.8
Parent bin: Photosynthesis > photophosphorylation > chlororespiration > NADH dehydrogenase-like (NDH) complex > subcomplex A
